Organism: Aliiruegeria lutimaris. Proteins placed by automatic annotation (unreviewed entries).

Sub-pathway: phosphatidylethanolamine from CDP-diacylglycerol
Step 2 of 2: phosphatidylserine decarboxylase (EC 4.1.1.65). Genes: psd (SAMN04488026_106215, A0A1G9GAV4)
  a 1,2-diacyl-sn-glycero-3-phospho-L-serine + H(+) = a 1,2-diacyl-sn-glycero-3-phosphoethanolamine + CO2 [RHEA:20828]

Pathway: phosphatidylethanolamine biosynthesis (phospholipid metabolism) in Aliiruegeria lutimaris.
